Respiration in Massilioclostridium coli DSM 103344
Subsystem of AGORA2 Massilioclostridium coli DSM 103344, a genome-scale metabolic model of Massilioclostridium coli DSM 103344, version 2.01. It holds 3 reactions and 1 gene.
Reactions are grouped by the subsystem they have in other AGORA2 strains.

reaction | equation | compartment | EC | gene rule | PMID
ATPS4pp: ATP synthase (four protons for one ATP), periplasmatic | ADP [cytoplasm] + 4 H+ [periplasm] + phosphate [cytoplasm] → ATP [cytoplasm] + H2O [cytoplasm] + 3 H+ [cytoplasm] | several | - | - | -
PPK2: polyphosphate kinase | ATP + Diphosphate → ADP + triphosphate(5-) | cytoplasm | - | BQ2683_RS05810 | -
PPKr: polyphosphate kinase | ATP + phosphate ⇌ ADP + Diphosphate | cytoplasm | - | BQ2683_RS05810 | -